Propanoate degradation in Teichococcus aestuarii

Class: Organic acid metabolism. Proteins placed by automatic annotation (unreviewed entries).

Member: methylisocitrate lyase (EC 4.1.3.30). Genes: prpB (CR165_02330, A0A2U1VA17)
  (2S,3R)-3-hydroxybutane-1,2,3-tricarboxylate = pyruvate + succinate [RHEA:16809]
